MapMan bin: Protein biosynthesis > ribosome biogenesis > large ribosomal subunit (LSU) > LSU proteome > component RPL23a
Species: Capsicum annuum
Database: MapMan bin assignment (PLAZA 5.0)
Identifier: 17.1.2.1.24
Parent bin: Protein biosynthesis > ribosome biogenesis > large ribosomal subunit (LSU) > LSU proteome

Genes assigned to this bin (1):
- CAN.G501.9
